A KEGG organism pathway
Organism: Hipposideros armiger (great roundleaf bat) (Eukaryotes > Animals > Mammals > Chiroptera)
Derived from the reference map by orthology, which does not show that the pathway is active here.

## Interactions and regulation (reference wiring, genes placed by orthology)
- Key: -> activation, -| inhibition, => induced expression, =| repressed expression, --- binding, -+- dissociation, ..> indirect effect, -/- lost interaction, ... state change.
- 109374675 [CDKN2A] -| MDM2
- MDM2 -| TP53
- TP53 => FAS; BAX; BAK1; PMAIP1; BBC3 (missing interaction)
- FASLG -> FAS
- FAS -> FADD
- FADD -> CASP8
- CASP8 -> CASP3; BID
- CASP8 -> ATM; TP53 (phosphorylation)
- ATM -> TP53 (phosphorylation)
- ERBB2 -> PIK3CA group (PIK3CA, PIK3CD, PIK3CB, PIK3R3, PIK3R2, PIK3R1)
- ERBB2 -> MAPK3/MAPK1 (indirect effect)
- PIK3CA group -> PDPK1
- PDPK1 -> AKT2 group (AKT2, AKT1, AKT3, 109385878 [AKT])
- AKT2 group -> CDKN1A (phosphorylation)
- AKT2 group -| BAD; CASP9 (phosphorylation)
- AKT2 group -> BIRC3 group (BIRC3, XIAP, BIRC5, 109375115 [BIRC2_3], 109376360 [BIRC2_3]) (indirect effect)
- BIRC3 group -| CASP3; CASP9
- CASP9 -> CASP3
- CDKN1A -| CASP3; MAP3K5
- BAD -| BCL2L1/109373362 [BCL2L1]; BCL2
- BCL2 -| BAX; BAK1
- BCL2L1/109373362 [BCL2L1] -| BAX; BAK1
- MAPK3/MAPK1 -| BAD (phosphorylation)
- CYCS/109393551 [CYC] --- APAF1
- the complex of APAF1 + CYCS/109393551 [CYC] -> CASP9
- PMAIP1 -| BCL2L1/109373362 [BCL2L1]; BCL2
- BBC3 -| BCL2L1/109373362 [BCL2L1]; BCL2

## Genes
- GSTM3 (109371560): glutathione S-transferase Mu 3 [K00799; EC 2.5.1.18]
- 109378801: glutathione S-transferase theta-3-like [K00799; EC 2.5.1.18]
- 109379590: glutathione S-transferase omega-2-like [K00799; EC 2.5.1.18]
- GSTO1 (109379616): glutathione S-transferase omega-1 [K00799; EC 2.5.1.18]
- MGST1 (109383169): microsomal glutathione S-transferase 1 [K00799; EC 2.5.1.18]
- MGST3 (109385209): microsomal glutathione S-transferase 3 [K00799; EC 2.5.1.18]
- 109391297: glutathione S-transferase alpha-4-like [K00799; EC 2.5.1.18]
- 109391304: glutathione S-transferase A3-like [K00799; EC 2.5.1.18]
- GSTA4 (109391315): glutathione S-transferase A4 [K00799; EC 2.5.1.18]
- MGST2 (109394184): microsomal glutathione S-transferase 2 isoform X1 [K00799; EC 2.5.1.18]
- 109394864: LOW QUALITY PROTEIN: glutathione S-transferase theta-2B-like [K00799; EC 2.5.1.18]
- 109394880: glutathione S-transferase theta-4 [K00799; EC 2.5.1.18]
- 109394911: glutathione S-transferase theta-3-like isoform X1 [K00799; EC 2.5.1.18]
- 109394912: glutathione S-transferase theta-1 isoform X1 [K00799; EC 2.5.1.18]
- PIK3CA (109372681): phosphatidylinositol 4,5-bisphosphate 3-kinase catalytic subunit alpha isoform isoform X1 [K00922; EC 2.7.1.153]
- PIK3CD (109381238): phosphatidylinositol 4,5-bisphosphate 3-kinase catalytic subunit delta isoform [K00922; EC 2.7.1.153]
- PIK3CB (109394108): phosphatidylinositol 4,5-bisphosphate 3-kinase catalytic subunit beta isoform [K00922; EC 2.7.1.153]
- APAF1 (109382336): apoptotic protease-activating factor 1 isoform X1 [K02084]
- BAD (109384256): bcl2-associated agonist of cell death [K02158]
- BAX (109391068): apoptosis regulator BAX [K02159]
- BCL2 (109390784): apoptosis regulator Bcl-2 isoform X1 [K02161]
- CASP3 (109395706): caspase-3 isoform X1 [K02187; EC 3.4.22.56]
- REV3L (109384750): DNA polymerase zeta catalytic subunit [K02350; EC 2.7.7.7]
- FADD (109389315): FAS-associated death domain protein [K02373]
- PIK3R3 (109373811): phosphatidylinositol 3-kinase regulatory subunit gamma isoform X1 [K02649]
- PIK3R2 (109382484): phosphatidylinositol 3-kinase regulatory subunit beta [K02649]
- PIK3R1 (109395865): phosphatidylinositol 3-kinase regulatory subunit alpha isoform X1 [K02649]
- TOP2B (109374239): DNA topoisomerase 2-beta isoform X1 [K03164; EC 5.6.2.2]
- TOP2A (109380662): DNA topoisomerase 2-alpha [K03164; EC 5.6.2.2]
- POLH (109382945): DNA polymerase eta isoform X1 [K03509; EC 2.7.7.7]
- MAPK3 (109385803): mitogen-activated protein kinase 3 isoform X1 [K04371; EC 2.7.11.24]
- MAPK1 (109394900): mitogen-activated protein kinase 1 [K04371; EC 2.7.11.24]
- FASLG (109385146): tumor necrosis factor ligand superfamily member 6 [K04389]
- FAS (109377126): tumor necrosis factor receptor superfamily member 6 [K04390]
- CASP8 (109379228): caspase-8 [K04398; EC 3.4.22.61]
- CASP9 (109381302): caspase-9 isoform X1 [K04399; EC 3.4.22.62]
- MAP3K5 (109385622): mitogen-activated protein kinase kinase kinase 5 [K04426; EC 2.7.11.25]
- TP53 (109394672): cellular tumor antigen p53 isoform X1 [K04451]
- AKT2 (109374859): RAC-beta serine/threonine-protein kinase [K04456; EC 2.7.11.1]
- AKT1 (109381083): RAC-alpha serine/threonine-protein kinase [K04456; EC 2.7.11.1]
- AKT3 (109385353): RAC-gamma serine/threonine-protein kinase isoform X1 [K04456; EC 2.7.11.1]
- 109385878: RAC-beta serine/threonine-protein kinase-like isoform X1 [K04456; EC 2.7.11.1]
- 109373362: bcl-2-like protein 1 isoform X1 [K04570]
- BCL2L1 (109384429): bcl-2-like protein 1 isoform X1 [K04570]
- XIAP (109390892): E3 ubiquitin-protein ligase XIAP isoform X1 [K04725; EC 2.3.2.27]
- BID (109373303): BH3-interacting domain death agonist [K04726]
- ATM (109371552): serine-protein kinase ATM isoform X1 [K04728; EC 2.7.11.1]
- ERBB2 (109380800): receptor tyrosine-protein kinase erbB-2 isoform X1 [K05083; EC 2.7.10.1]
- ABCC2 (109379606): canalicular multispecific organic anion transporter 1 [K05666]
- PDPK1 (109385875): 3-phosphoinositide-dependent protein kinase 1 [K06276; EC 2.7.11.1]
- 109374675: cyclin-dependent kinase inhibitor 2A [K06621]
- CDKN1A (109395991): cyclin-dependent kinase inhibitor 1 [K06625]
- MDM2 (109381699): E3 ubiquitin-protein ligase Mdm2 [K06643; EC 2.3.2.27]
- BIRC5 (109383622): baculoviral IAP repeat-containing protein 5 [K08731]
- MLH1 (109385200): DNA mismatch repair protein Mlh1 isoform X1 [K08734]
- MSH2 (109389912): DNA mismatch repair protein Msh2 [K08735]
- MSH3 (109388130): DNA mismatch repair protein Msh3 [K08736]
- MSH6 (109389905): DNA mismatch repair protein Msh6 [K08737]
- CYCS (109381354): cytochrome c [K08738]
- 109393551: cytochrome c [K08738]
- PMAIP1 (109381726): phorbol-12-myristate-13-acetate-induced protein 1 [K10131]
- BBC3 (109372194): bcl-2-binding component 3 [K10132]
- BRCA1 (109395752): breast cancer type 1 susceptibility protein [K10605; EC 2.3.2.27]
- XPA (109386398): DNA repair protein complementing XP-A cells [K10847]
- ERCC1 (109374734): DNA excision repair protein ERCC-1 isoform X1 [K10849]
- BAK1 (109392454): bcl-2 homologous antagonist/killer isoform X1 [K14021]
- SLC31A1 (109379312): solute carrier family 31 (copper transporter), member 1 [K14686]
- 109375115: baculoviral IAP repeat-containing protein 2-like [K16060]
- BIRC3 (109375125): baculoviral IAP repeat-containing protein 3 isoform X1 [K16060]
- 109376360: LOW QUALITY PROTEIN: putative inhibitor of apoptosis [K16060]
- ATP7A (109385691): copper-transporting ATPase 1 isoform X1 [K17686; EC 7.2.2.8]
- ATP7B (109396763): copper-transporting ATPase 2 isoform X1 [K17686; EC 7.2.2.8]
- 109384157: glutathione S-transferase P 1 [K23790; EC 2.5.1.18]
- 109384161: glutathione S-transferase P 2-like isoform X1 [K23790; EC 2.5.1.18]

Name of this pathway: Platinum drug resistance - Hipposideros armiger (great roundleaf bat)
KEGG pathway hai01524
Class: Human Diseases > Drug resistance: antineoplastic
